# Glycolysis / Gluconeogenesis - Burkholderia mallei NCTC 10247
KEGG pathway bmaz00010
Organism: Burkholderia mallei NCTC 10247 (Prokaryotes > Bacteria > Betaproteobacteria > Burkholderia)
Genes are placed on KEGG's reference pathway by orthology. The organism may not use every step.
Class: Metabolism > Carbohydrate metabolism

Glycolysis is the process of converting glucose into pyruvate and generating small amounts of ATP (energy) and NADH (reducing power). It is a central pathway that produces important precursor metabolites: six-carbon compounds of glucose-6P and fructose-6P and three-carbon compounds of glycerone-P, glyceraldehyde-3P, glycerate-3P, phosphoenolpyruvate, and pyruvate. Acetyl-CoA, another important precursor metabolite, is produced by oxidative decarboxylation of pyruvate. When the enzyme genes of this pathway are examined in completely sequenced genomes, the reaction steps of three-carbon compounds from glycerone-P to pyruvate form a conserved core module, which is found in almost all organisms and which sometimes contains operon structures in bacterial genomes. Gluconeogenesis is a synthesis pathway of glucose from noncarbohydrate precursors. It is essentially a reversal of glycolysis with minor variations of alternative paths.

Glycolysis (Embden-Meyerhof pathway), glucose => pyruvate (module M00001, complete in this genome)
1. alpha-D-Glucose => alpha-D-Glucose 6-phosphate. ATP + alpha-D-Glucose <=> ADP + alpha-D-Glucose 6-phosphate (R01786, EC 2.7.1.2). Catalysed by glucokinase: glk (BM44_1218).
2. alpha-D-Glucose 6-phosphate <=> D-Fructose 6-phosphate (R13199, EC 5.3.1.9). Catalysed by glucose-6-phosphate isomerase: BM44_1893.
3. D-Fructose 6-phosphate => D-Fructose 1,6-bisphosphate. ATP + D-Fructose 6-phosphate <=> ADP + D-Fructose 1,6-bisphosphate (R00756, EC 2.7.1.11). Catalysed by 6-phosphofructokinase 2: BM44_3551.
4. D-Fructose 1,6-bisphosphate <=> Glycerone phosphate + D-Glyceraldehyde 3-phosphate (R01068, EC 4.1.2.13). Catalysed by fructose-bisphosphate aldolase, class II: fba (BM44_2930).
5. Glycerone phosphate <=> D-Glyceraldehyde 3-phosphate. D-Glyceraldehyde 3-phosphate <=> Glycerone phosphate (R01015, EC 5.3.1.1). Catalysed by triosephosphate isomerase (TIM): tpiA (BM44_2601).
6. D-Glyceraldehyde 3-phosphate <=> 3-Phospho-D-glyceroyl phosphate. D-Glyceraldehyde 3-phosphate + Orthophosphate + NAD+ <=> 3-Phospho-D-glyceroyl phosphate + NADH + H+ (R01061, EC 1.2.1.12). Catalysed by glyceraldehyde 3-phosphate dehydrogenase (phosphorylating): gap (BM44_55).
7. 3-Phospho-D-glyceroyl phosphate <=> 3-Phospho-D-glycerate. ATP + 3-Phospho-D-glycerate <=> ADP + 3-Phospho-D-glyceroyl phosphate (R01512, EC 2.7.2.3). Catalysed by phosphoglycerate kinase: BM44_2932.
8. 3-Phospho-D-glycerate <=> 2-Phospho-D-glycerate. 2-Phospho-D-glycerate <=> 3-Phospho-D-glycerate (R01518, EC 5.4.2.11). Catalysed by 2,3-bisphosphoglycerate-dependent phosphoglycerate mutase: gpmA (BM44_499); 2,3-bisphosphoglycerate-dependent phosphoglycerate mutase: BM44_775.
9. 2-Phospho-D-glycerate <=> Phosphoenolpyruvate. 2-Phospho-D-glycerate <=> Phosphoenolpyruvate + H2O (R00658, EC 4.2.1.11). Catalysed by enolase 1/2/3: eno (BM44_1681).
10. Phosphoenolpyruvate => Pyruvate. ATP + Pyruvate <=> ADP + Phosphoenolpyruvate (R00200, EC 2.7.1.40). Catalysed by pyruvate kinase: pyk (BM44_2931).

Gluconeogenesis, oxaloacetate => fructose-6P (module M00003, complete in this genome)
1. Oxaloacetate => Phosphoenolpyruvate. GTP + Oxaloacetate <=> GDP + Phosphoenolpyruvate + CO2 (R00431, EC 4.1.1.32). Catalysed by phosphoenolpyruvate carboxykinase (GTP): BM44_2497. Alternatively: ITP + Oxaloacetate <=> IDP + Phosphoenolpyruvate + CO2 (R00726, EC 4.1.1.32). Catalysed by phosphoenolpyruvate carboxykinase (GTP): BM44_2497.
2. Phosphoenolpyruvate <=> 2-Phospho-D-glycerate. Reaction R00658 (eno), as in step 9 of module M00001.
3. 2-Phospho-D-glycerate <=> 3-Phospho-D-glycerate. Reaction R01518 (gpmA, BM44_775), as in step 8 of module M00001.
4. 3-Phospho-D-glycerate <=> 3-Phospho-D-glyceroyl phosphate. Reaction R01512 (BM44_2932), as in step 7 of module M00001.
5. 3-Phospho-D-glyceroyl phosphate <=> D-Glyceraldehyde 3-phosphate. Reaction R01061 (gap), as in step 6 of module M00001.
6. D-Glyceraldehyde 3-phosphate <=> Glycerone phosphate. Reaction R01015 (tpiA), as in step 5 of module M00001.
7. Glycerone phosphate + D-Glyceraldehyde 3-phosphate <=> D-Fructose 1,6-bisphosphate. Reaction R01068 (fba), as in step 4 of module M00001.
8. D-Fructose 1,6-bisphosphate => D-Fructose 6-phosphate. D-Fructose 1,6-bisphosphate + H2O <=> D-Fructose 6-phosphate + Orthophosphate (R00762, EC 3.1.3.11). Catalysed by fructose-1,6-bisphosphatase I: BM44_2829.

Pyruvate oxidation, pyruvate => acetyl-CoA (module M00307, complete in this genome)
1. Pyruvate + Thiamin diphosphate => 2-(alpha-Hydroxyethyl)thiamine diphosphate. Pyruvate + Thiamin diphosphate <=> 2-(alpha-Hydroxyethyl)thiamine diphosphate + CO2 (R00014, EC 1.2.4.1). Catalysed by pyruvate dehydrogenase E1 component: aceE (BM44_1649), aceE (BM44_3248).
2. 2-(alpha-Hydroxyethyl)thiamine diphosphate + Enzyme N6-(lipoyl)lysine <=> [Dihydrolipoyllysine-residue acetyltransferase] S-acetyldihydrolipoyllysine + Thiamin diphosphate (R03270, EC 1.2.4.1). Catalysed by pyruvate dehydrogenase E1 component: aceE.
3. [Dihydrolipoyllysine-residue acetyltransferase] S-acetyldihydrolipoyllysine <=> Acetyl-CoA + Enzyme N6-(dihydrolipoyl)lysine. Acetyl-CoA + Enzyme N6-(dihydrolipoyl)lysine <=> CoA + [Dihydrolipoyllysine-residue acetyltransferase] S-acetyldihydrolipoyllysine (R02569, EC 2.3.1.12). Catalysed by pyruvate dehydrogenase E2 component (dihydrolipoyllysine-residue acetyltransferase): aceF (BM44_1650).
Alternative to steps 1-3: Pyruvate => Acetyl-CoA. Pyruvate + CoA + NAD+ <=> Acetyl-CoA + CO2 + NADH + H+ (R00209, EC 1.2.1.104). Catalysed by pyruvate dehydrogenase E1 component: aceE; dihydrolipoyl dehydrogenase: lpdA (BM44_1651), lpdA (BM44_2085), lpdA (BM44_3748); pyruvate dehydrogenase E2 component (dihydrolipoyllysine-residue acetyltransferase): aceF.
4. Enzyme N6-(dihydrolipoyl)lysine <=> Enzyme N6-(lipoyl)lysine. Enzyme N6-(dihydrolipoyl)lysine + NAD+ <=> Enzyme N6-(lipoyl)lysine + NADH + H+ (R07618, EC 1.8.1.4). Catalysed by dihydrolipoyl dehydrogenase: lpdA.

Further reactions
alpha-D-Glucose <=> beta-D-Glucose (R01602, EC 5.1.3.3). Catalysed by aldose 1-epimerase: BM44_67.
beta-D-Glucose => beta-D-Glucose 6-phosphate. ATP + beta-D-Glucose <=> ADP + beta-D-Glucose 6-phosphate (R01600, EC 2.7.1.2). Catalysed by glucokinase: glk.
alpha-D-Glucose 6-phosphate <=> beta-D-Glucose 6-phosphate (R02739, EC 5.3.1.9). Catalysed by glucose-6-phosphate isomerase: BM44_1893.
alpha-D-Glucose 6-phosphate <=> beta-D-Fructose 6-phosphate (R02740, EC 5.3.1.9). Catalysed by glucose-6-phosphate isomerase: BM44_1893.
Pyruvate <=> Phosphoenolpyruvate. ATP + Pyruvate + H2O <=> AMP + Phosphoenolpyruvate + Orthophosphate (R00199, EC 2.7.9.2). Catalysed by pyruvate, water dikinase: ppsA (BM44_1818).
Acetate => Acetyl-CoA. ATP + Acetate + CoA <=> AMP + Diphosphate + Acetyl-CoA (R00235, EC 6.2.1.1). Catalysed by acetyl-CoA synthetase: BM44_2433, acs (BM44_3949).
Acetaldehyde <=> Acetate. Acetaldehyde + NAD+ + H2O <=> Acetate + NADH + H+ (R00710, EC 1.2.1.3). Catalysed by aldehyde dehydrogenase (NAD+): BM44_1579, BM44_2027.
Acetaldehyde <=> Acetate. Acetaldehyde + NADP+ + H2O <=> Acetate + NADPH + H+ (R00711, EC 1.2.1.-). Catalysed by aldehyde dehydrogenase: acoD (BM44_305).
Ethanol <=> Acetaldehyde. Ethanol + NADP+ <=> Acetaldehyde + NADPH + H+ (R00746, EC 1.1.1.2). Catalysed by alcohol dehydrogenase (NADP+): BM44_3072.
Ethanol <=> Acetaldehyde. Ethanol + NAD+ <=> Acetaldehyde + NADH + H+ (R00754, EC 1.1.1.1). Catalysed by S-(hydroxymethyl)glutathione dehydrogenase / alcohol dehydrogenase: BM44_2904; alcohol dehydrogenase, propanol-preferring: BM44_3511, BM44_3538.
D-Glucose 1-phosphate => alpha-D-Glucose. D-Glucose 1-phosphate + H2O <=> alpha-D-Glucose + Orthophosphate (R00947, EC 3.1.3.10). Catalysed by glucose-1-phosphatase: BM44_4833.
D-Glucose 1-phosphate <=> alpha-D-Glucose 6-phosphate (R00959, EC 5.4.2.2). Catalysed by phosphomannomutase / phosphoglucomutase: BM44_1163.

Compounds on the reference map, across all species
Pyruvate; Acetyl-CoA; D-Glucose; Acetate; Oxaloacetate; Thiamin diphosphate; Phosphoenolpyruvate; Acetaldehyde; D-Fructose 6-phosphate; D-Glucose 1-phosphate; Glycerone phosphate; D-Glyceraldehyde 3-phosphate; (S)-Lactate; 3-Phospho-D-glycerate; beta-D-Glucose; 3-Phospho-D-glyceroyl phosphate; alpha-D-Glucose; D-Fructose 1,6-bisphosphate; Ethanol; 2-Phospho-D-glycerate; alpha-D-Glucose 6-phosphate; 2,3-Bisphospho-D-glycerate; beta-D-Glucose 6-phosphate; Salicin; 2-(alpha-Hydroxyethyl)thiamine diphosphate; Arbutin; Arbutin 6-phosphate; Salicin 6-phosphate; Enzyme N6-(lipoyl)lysine; Enzyme N6-(dihydrolipoyl)lysine; [Dihydrolipoyllysine-residue acetyltransferase] S-acetyldihydrolipoyllysine

Modules complete in this genome
Glycolysis, core module involving three-carbon compounds (M00002)
Gluconeogenesis, oxaloacetate => fructose-6P (M00003)
Glycolysis (Embden-Meyerhof pathway), glucose => pyruvate (M00001)
Pyruvate oxidation, pyruvate => acetyl-CoA (M00307)

Related pathways
Citrate cycle (TCA cycle); Pentose phosphate pathway; Starch and sucrose metabolism; Pyruvate metabolism; Propanoate metabolism; Carbon fixation in photosynthetic organisms
